A KEGG organism pathway
Organism: Marinomonas pontica (Prokaryotes > Bacteria > other Gammaproteobacteria > Marinomonas)
Genes are placed on KEGG's reference pathway by orthology. The organism may not use every step.
Only part of this genome's gene assignments is listed here.

Reactions
* Daidzin => Daidzein. Daidzin + H2O <=> Daidzein + beta-D-Glucose (R13051, EC 3.2.1.21). Catalysed by beta-glucosidase: MACH16_30510.
* Genistin => Genistein. Genistin + H2O <=> Genistein + beta-D-Glucose (R13052, EC 3.2.1.21). Catalysed by beta-glucosidase: MACH16_30510.
* Isoquercitrin => Quercetin. Isoquercitrin + H2O <=> Quercetin + beta-D-Glucose (R13065, EC 3.2.1.21). Catalysed by beta-glucosidase: MACH16_30510.
* Naringenin 7-O-beta-D-glucoside => Naringenin. Naringenin 7-O-beta-D-glucoside + H2O <=> Naringenin + beta-D-Glucose (R13081, EC 3.2.1.21). Catalysed by beta-glucosidase: MACH16_30510.

This pathway is Degradation of flavonoids - Marinomonas pontica.
KEGG pathway mpon00946
Class: Metabolism > Biosynthesis of other secondary metabolites
